A KEGG organism pathway
Organism: Xenorhabdus griffiniae (Prokaryotes > Bacteria > Enterobacteria > Xenorhabdus)
Derived from the reference map by orthology, which does not show that the pathway is active here.
Only part of this genome's gene assignments is listed here.

Reactions:
  Phenylacetaldehyde => Phenylacetic acid. Phenylacetaldehyde + NAD+ + H2O <=> Phenylacetic acid + NADH + H+ (R02536, EC 1.2.1.39). Catalysed by phenylacetaldehyde dehydrogenase: QL128_17675.
  Phenylacetonitrile => Phenylacetic acid. Phenylacetonitrile + 2 H2O <=> Phenylacetic acid + Ammonia (R07855, EC 3.5.5.1). Catalysed by nitrilase: QL128_02895.

The pathway described above: Styrene degradation - Xenorhabdus griffiniae
KEGG pathway xgr00643
Class: Metabolism > Xenobiotics biodegradation and metabolism
